A KEGG organism pathway
Organism: Mucispirillum schaedleri (Prokaryotes > Bacteria > Deferribacterota > Mucispirillum)
Derived from the reference map by orthology, which does not show that the pathway is active here.

## Reactions
- L-Ribulose 5-phosphate <=> D-Xylulose 5-phosphate (R05850, EC 5.1.3.4). Catalysed by L-ribulose-5-phosphate 4-epimerase: ulaF (N508_001088).
- D-Glucuronolactone <=> D-Glucarate. D-Glucuronolactone + NAD+ + 2 H2O <=> D-Glucarate + NADH + H+ (R02957, EC 1.2.1.3). Catalysed by aldehyde dehydrogenase (NAD+): aldH1 (N508_000878).
- 2,5-Dioxopentanoate <=> 2-Oxoglutarate. 2,5-Dioxopentanoate + NADP+ + H2O <=> 2-Oxoglutarate + NADPH + H+ (R00264, EC 1.2.1.3). Catalysed by aldehyde dehydrogenase (NAD+): aldH1.

The pathway described above: Ascorbate and aldarate metabolism - Mucispirillum schaedleri
KEGG pathway msch00053
Class: Metabolism > Carbohydrate metabolism
